PRPH2
Organism: Homo sapiens
Evidence: text mining, prediction, high-throughput screens or automatic expansion of pathway diagrams; not curated as such by hand
Identifier: P23942
Protein name: Peripherin-2

Text-mined or predicted regulation:
CRX (Cone-rod homeobox protein) induces transcription of PRPH2 [ExTRI; PMID 11468275, 18927113, 21392589, 23565263]
ATOH7 (Transcription factor ATOH7) induces transcription of PRPH2 [ExTRI; PMID 15342472, 21441919]
HES1 (Transcription factor HES-1) induces transcription of PRPH2 [ExTRI; PMID 19272428]
HIF1A (Hypoxia-inducible factor 1-alpha) induces transcription of PRPH2 [ExTRI; PMID 20237864]
NEUROD1 (Neurogenic differentiation factor 1) induces transcription of PRPH2 [ExTRI; PMID 19272428]
NR2E3 (Photoreceptor-specific nuclear receptor) induces transcription of PRPH2 [ExTRI; PMID 18763016]
PITX2 (Pituitary homeobox 2) induces transcription of PRPH2 [ExTRI; PMID 18927113]
POU4F1 (POU domain, class 4, transcription factor 1) induces transcription of PRPH2 [ExTRI; PMID 15968082]
PRDM1 (PR domain zinc finger protein 1) induces transcription of PRPH2 [ExTRI; PMID 20463215]
RARA (Retinoic acid receptor alpha) induces transcription of PRPH2 [ExTRI; PMID 18326047]
Transcription factors without a cited paper, each regulates transcription of PRPH2: EGR1, ESR1, FOS, FOXA1, GATA2, STAT1 [PAZAR, DoRothEA confidence D]